Organism: Kribbella solani. Proteins placed by automatic annotation (unreviewed entries).

Sub-pathway: L-cysteine from L-homocysteine and L-serine
Step 1 of 2: cystathionine beta-synthase (EC 4.2.1.22). Genes: HDA44_006712 (A0A841DZG8)
  L-homocysteine + L-serine = L,L-cystathionine + H2O [RHEA:10112]

Pathway: L-cysteine biosynthesis (amino-acid biosynthesis) in Kribbella solani.
